Organism: Homo sapiens
Evidence: text mining, prediction, high-throughput screens or automatic expansion of pathway diagrams; not curated as such by hand

Text-mined or predicted regulation:
1. ATF1 (Cyclic AMP-dependent transcription factor ATF-1) induces transcription of [this gene product] [ExTRI; PMID 18948219]
2. E2F4 (Transcription factor E2F4) regulates transcription of [this gene product] [HTRIdb, PAZAR, DoRothEA confidence D; PMID 17531812]
3. Transcription factors without a cited paper, each regulates transcription of [this gene product]: CEBPA, CTCF, FOXA1, GATA3, HNF4A, STAT1, TFAP2C [PAZAR, DoRothEA confidence D]; EP300 [ENCODE-distal]; TCF4 [ENCODE-proximal]

Target: MATN3
Identifier: O15232
Protein name: Matrilin-3